Organism: Phyllobacterium brassicacearum. Proteins placed by automatic annotation (unreviewed entries).

Sub-pathway: L-seryl-tRNA(Sec) from L-serine and tRNA(Sec)
Step 1 of 1: serine--tRNA ligase (EC 6.1.1.11). Genes: serS (CU102_12950, A0A2P7BQ99)
  tRNA(Ser) + L-serine + ATP = L-seryl-tRNA(Ser) + AMP + diphosphate + H(+) [RHEA:12292]
  tRNA(Sec) + L-serine + ATP = L-seryl-tRNA(Sec) + AMP + diphosphate + H(+) [RHEA:42580]

Sub-pathway: selenocysteinyl-tRNA(Sec) from L-seryl-tRNA(Sec) (bacterial route)
Step 1 of 1: L-seryl-tRNA(Sec) selenium transferase (EC 2.9.1.1). Genes: selA (CU102_04670, A0A2P7BV71)
  L-seryl-tRNA(Sec) + selenophosphate + H(+) = L-selenocysteinyl-tRNA(Sec) + phosphate [RHEA:22728]

Pathway: selenocysteinyl-tRNA(Sec) biosynthesis (aminoacyl-trna biosynthesis) in Phyllobacterium brassicacearum.
